Potassium transport channels

Organism: Drosophila melanogaster
Source: Reactome R-DME-1296067; GO: potassium ion transmembrane transport (GO:0071805)

Inferred computationally, by protein orthology, from the curated human pathway; names of forms and residue numbers follow that pathway's proteins.

PMID: 19221509

Part of: Inwardly rectifying K+ channels

Steps:

Step 1: Activation of Potassium transport channels
Reaction: K+ [cytosol] -> K+ [extracellular region]
Catalysed by: Potassium transport channels (Kir 1.1 and Kir 4.1/5.1) [plasma membrane], inward rectifier potassium channel activity
Where:
  Potassium transport channels (Kir 1.1 and Kir 4.1/5.1) = any of KIR 1.1 homotetramer, Kir4.1:Kir5.1 heterotetramer
  KIR 1.1 homotetramer = complex of 4 Homologues of KCNJ1
  Homologues of KCNJ1 = any of Irk1(1-391), Irk2(1-391), Irk3(1-391)
  Kir4.1:Kir5.1 heterotetramer = complex of 2 Homologues of KCNJ10, 2 Homologues of KCNJ16
  Homologues of KCNJ10 = any of Irk1(1-379), Irk2(1-379), Irk3(1-379)
  Homologues of KCNJ16 = any of Irk1(1-418), Irk2(1-418), Irk3(1-418)
PMID: 19221509

Genes (3): Irk1, Irk2, Irk3